Cationic antimicrobial peptide (CAMP) resistance - Patiriisocius sp. Uisw_047
KEGG pathway patu01503
Organism: Patiriisocius sp. Uisw_047 (Prokaryotes > Bacteria > Bacteroidota > Patiriisocius)
Projected from a reference pathway through KEGG orthologs, so not all of it need apply to this organism.
Only part of this genome's gene assignments is listed here.
Class: Human Diseases > Drug resistance: antimicrobial

## Interactions and regulation (reference wiring, genes placed by orthology)
  Key: -> activation, -| inhibition, => induced expression, =| repressed expression, --- binding, -+- dissociation, ..> indirect effect, -/- lost interaction, ... state change.
  lpxA -> KDO2-lipid A

## Genes
  lpxA (ABXT71_10615): UDP-N-acetylglucosamine acyltransferase [K00677; EC 2.3.1.129]
